Lysine degradation - Winmispira thermophila DSM 6192
KEGG pathway sta00310
Organism: Winmispira thermophila DSM 6192 (Prokaryotes > Bacteria > Spirochaetota > Winmispira)
Derived from the reference map by orthology, which does not show that the pathway is active here.
Class: Metabolism > Amino acid metabolism

Reactions
* Enzyme N6-(dihydrolipoyl)lysine => Enzyme N6-(lipoyl)lysine. Enzyme N6-(dihydrolipoyl)lysine + NAD+ <=> Enzyme N6-(lipoyl)lysine + NADH + H+ (R07618, EC 1.8.1.4). Catalysed by dihydrolipoyl dehydrogenase: STHERM_c14890.
* L-Lysine <=> (3S)-3,6-Diaminohexanoate (R00461, EC 5.4.3.2). Catalysed by lysine 2,3-aminomutase: STHERM_c20840.
